Coenzyme metabolism > iron-sulfur cluster assembly machinery > mitochondrial ISC system > transfer phase > scaffold protein (ISC-A)
Cucumis sativus L., MapMan bin assignment (PLAZA 5.0)

Identifier: 7.11.2.2.1
Parent bin: Coenzyme metabolism > iron-sulfur cluster assembly machinery > mitochondrial ISC system > transfer phase

Genes assigned to this bin (1):
- CsaV3_5G035380
